Galactose metabolism in Geomonas terrae

Class: Carbohydrate metabolism. Proteins placed by automatic annotation (unreviewed entries).

Member: UDP-glucose 4-epimerase (EC 5.1.3.2). Genes: galE (E4633_12810, A0A4S1CCW9)
  UDP-alpha-D-glucose = UDP-alpha-D-galactose [RHEA:22168]
